Riboflavin metabolism in Helicobacter burdigaliensis
Subsystem of 2315334.3 (emmamglass/ProbioticsAndWomensHealth), a genome-scale metabolic model of Helicobacter burdigaliensis. It holds 10 reactions and 8 genes.
The model file names no subsystems; reactions are grouped by the subsystem or pathway that their identifiers have in BiGG, VMH, KEGG or MetaCyc, so a group may be only a fragment of its pathway.
The model names genes by KEGG entries, such as had:CDV25_05195. These are probably homologs, not this organism's own genes.

reaction | equation | compartment | EC | gene rule | PMID
5-Amino-6-(5-Phosphoribitylamino)Uracil:Nadp+ 1'-Oxidoreductase | 5-Amino-6--5-phosphoribitylaminouracil + NADP <=> NADPH + H+ + 5-Amino-6--5-phosphoribosylaminouracil | cytosol | 1.1.1.193 | had:CDV25_05195 | -
GTP 7,8-8,9-dihydrolase (diphosphate-forming) | 3 H2O + GTP => PPi + Formate + 3 H+ + 2,5-Diamino-6-(5'-phosphoribosylamino)-4-pyrimidineone | cytosol | 3.5.4.25 | had:CDV25_05430 or had:CDV25_08405 | -
2,5-Diamino-6-hydroxy-4-(5-phosphoribosylamino)-pyrimidine 2-aminohydrolase | 2,5-Diamino-6-(5'-phosphoribosylamino)-4-pyrimidineone + H2O + H+ => 5-Amino-6--5-phosphoribosylaminouracil + NH3 | cytosol | 3.5.4.26 | had:CDV25_05195 | -
5-amino-6-(5-phosphoribitylamino)uracil phosphatase | H2O + 5-Amino-6--5-phosphoribitylaminouracil => Phosphate + 4--1-D-Ribitylamino-5-aminouracil | cytosol | 3.1.3.-, 3.1.3.104 | erm:EYR00_04730 | -
5-amino-6-(D-ribitylamino)uracil butanedionetransferase | 3-4-dihydroxy-2-butanone4-phosphate + 4--1-D-Ribitylamino-5-aminouracil => 2 H2O + Phosphate + H+ + 6-7-Dimethyl-8--1-D-ribityllumazine | cytosol | 2.5.1.78 | had:CDV25_04130 | -
6,7-Dimethyl-8-(1-D-ribityl)lumazine:6,7-dimethyl-8-(1-D-ribityl) | 2 6-7-Dimethyl-8--1-D-ribityllumazine + H+ => Riboflavin + 4--1-D-Ribitylamino-5-aminouracil | cytosol | 2.5.1.9 | ask:EI285_09320 | -
ATP:riboflavin 5'-phosphotransferase | ATP + Riboflavin <=> ADP + FMN | cytosol | 2.7.1.26 | sbr:SY1_23010 or had:CDV25_02760 | -
ATP:FMN adenylyltransferase | ATP + FMN => FAD + PPi | cytosol | 2.7.7.2 | sbr:SY1_23010 or had:CDV25_02760 | -
Fmn Hydrolase | H2O + FMN => Phosphate + H+ + Riboflavin | cytosol | 3.1.3.-, 3.1.3.102, 3.1.3.2 | erm:EYR00_04730 | -
3,4-Dihydroxy-2-butanone 4-phosphate synthase | D-Ribulose5-phosphate => Formate + H+ + 3-4-dihydroxy-2-butanone4-phosphate | cytosol | 4.1.99.12 | had:CDV25_08405 | -